# Taylorella equigenitalis KLA3

Carbohydrate-active enzymes of this genome, by CAZy family (locus or protein name [GenBank protein]).
Taxonomy ID: 29575
Lineage: cellular organisms; Bacteria; Pseudomonadati; Pseudomonadota; Betaproteobacteria; Burkholderiales; Alcaligenaceae; Taylorella
Glycoside Hydrolases (GH) in 7 proteins; GlycosylTransferases (GT) in 15 proteins; Carbohydrate Esterases (CE) in 1 proteins; Carbohydrate-Binding Modules (CBM) in 3 proteins

GH3
  KLA3_04300 (NagZ) [XBA67999.1]
GH23+CBM50+CBM50
  KLA3_06490 [XBA68400.1]
GH31
  KLA3_06045 [XBA68319.1]
GH102
  KLA3_01050 [XBA68823.1]
GH103
  KLA3_02595 [XBA69105.1]
GHnc
  KLA3_04145 [XBA67969.1]
  KLA3_03935 (MltG) [XBA67928.1]
GT1
  KLA3_02950 [XBA69171.1]
GT4
  KLA3_01925 [XBA68981.1]
  KLA3_01880 [XBA68972.1]
  KLA3_01900 [XBA68976.1]
GT9
  KLA3_00260 (WaaC) [XBA68667.1]
  KLA3_04095 [XBA67959.1]
GT19
  KLA3_03875 (LpxB) [XBA67916.1]
GT28
  KLA3_06105 (MurG) [XBA68331.1]
GT30
  KLA3_00265 [XBA68668.1]
GT51
  KLA3_07085 [XBA68511.1]
GT104
  KLA3_02910 (EarP) [XBA69163.1]
GT119
  KLA3_06110 (FtsW) [XBA68332.1]
  KLA3_00785 (RodA) [XBA68771.1]
GT121
  KLA3_05790 [XBA68276.1]
GTnc
  KLA3_03490 [XBA69272.1]
CE11
  KLA3_06075 (LpxC) [XBA68325.1]
CBM50
  KLA3_04550 [XBA68047.1]
  KLA3_01485 (LysM) [XBA68901.1]